MapMan bin: Protein biosynthesis > organelle machinery > plastidial ribosome biogenesis > large ribosomal subunit proteome > component cL37
Species: Beta vulgaris subsp. vulgaris
Database: MapMan bin assignment (MapMan store resource 534)
Identifier: 17.6.2.2.32
Parent bin: Protein biosynthesis > organelle machinery > plastidial ribosome biogenesis > large ribosomal subunit proteome

Genes assigned to this bin (1):
- bv3_064090_nyck
